Organism: Haloarcula marismortui ATCC 43049. Proteins placed by automatic annotation (unreviewed entries).

Member: GTP 3',8-cyclase (EC 4.1.99.22). Genes: moaA (rrnAC1314, Q5V2K4)
  GTP + AH2 + S-adenosyl-L-methionine = (8S)-3',8-cyclo-7,8-dihydroguanosine 5'-triphosphate + 5'-deoxyadenosine + L-methionine + A + H(+) [RHEA:49576]
Member: cyclic pyranopterin monophosphate synthase (EC 4.6.1.17). Genes: moaC (rrnAC1187, Q5V2W6)
  (8S)-3',8-cyclo-7,8-dihydroguanosine 5'-triphosphate = cyclic pyranopterin phosphate + diphosphate [RHEA:49580]
Other members. Genes: moeA3 (rrnAC1299, Q5V2L7), moeA2 (rrnAC1298, Q5V2L8)

Pathway: molybdopterin biosynthesis (cofactor biosynthesis) in Haloarcula marismortui ATCC 43049.
